Propanoate metabolism - Sphingopyxis sp. J-6
KEGG pathway spjj00640
Organism: Sphingopyxis sp. J-6 (Prokaryotes > Bacteria > Alphaproteobacteria > Sphingopyxis)
The steps and any description are KEGG's general ones. This genome's genes are matched to them by orthology.
Class: Metabolism > Carbohydrate metabolism

Methylcitrate cycle (module M00982, complete in this genome)
1) Oxaloacetate + Propanoyl-CoA <=> 2-Methylcitrate. 2-Methylcitrate + CoA <=> Propanoyl-CoA + Oxaloacetate + H2O (R00931, EC 2.3.3.5). Catalysed by 2-methylcitrate synthase: prpC (V6U71_07130).
2) 2-Methylcitrate => 2-Methyl-trans-aconitate. 2-Methylcitrate <=> 2-Methyl-trans-aconitate + H2O (R11263, EC 4.2.1.117). Catalysed by 2-methylcitrate dehydratase (2-methyl-trans-aconitate forming): acnD (V6U71_07145).
3) 2-Methyl-trans-aconitate <=> (Z)-But-2-ene-1,2,3-tricarboxylate (R11264, EC 5.3.3.-). Catalysed by 2-methylaconitate isomerase: prpF (V6U71_07140).
4) (Z)-But-2-ene-1,2,3-tricarboxylate <=> (2S,3R)-3-Hydroxybutane-1,2,3-tricarboxylate. (2S,3R)-3-Hydroxybutane-1,2,3-tricarboxylate <=> (Z)-But-2-ene-1,2,3-tricarboxylate + H2O (R04425, EC 4.2.1.99). Catalysed by aconitate hydratase A / 2-methylisocitrate dehydratase: acnA (V6U71_12770).
5) (2S,3R)-3-Hydroxybutane-1,2,3-tricarboxylate <=> Succinate. (2S,3R)-3-Hydroxybutane-1,2,3-tricarboxylate <=> Pyruvate + Succinate (R00409, EC 4.1.3.30). Catalysed by isocitrate/methylisocitrate lyase: V6U71_11025; methylisocitrate lyase: prpB (V6U71_07125).
6) Succinate => Fumarate. Quinone + Succinate <=> Hydroquinone + Fumarate (R02164, EC 1.3.5.1). Catalysed by succinate dehydrogenase flavoprotein subunit: sdhA (V6U71_17780); succinate dehydrogenase iron-sulfur subunit: V6U71_01340; succinate dehydrogenase cytochrome b subunit: sdhC (V6U71_17790); succinate dehydrogenase membrane anchor subunit: sdhD (V6U71_17785).
7) Fumarate => (S)-Malate. (S)-Malate <=> Fumarate + H2O (R01082, EC 4.2.1.2). Catalysed by fumarate hydratase, class I: V6U71_17445; fumarate hydratase, class II: fumC (V6U71_00520).
8) (S)-Malate => Oxaloacetate. (S)-Malate + NAD+ <=> Oxaloacetate + NADH + H+ (R00342, EC 1.1.1.37). Catalysed by malate dehydrogenase: mdh (V6U71_01370).

Propanoyl-CoA metabolism, propanoyl-CoA => succinyl-CoA (module M00741, complete in this genome)
1) Propanoyl-CoA => (S)-Methylmalonyl-CoA. ATP + Propanoyl-CoA + HCO3- <=> ADP + Orthophosphate + (S)-Methylmalonyl-CoA (R01859, EC 6.4.1.3). Catalysed by propionyl-CoA carboxylase alpha subunit: V6U71_08960; propionyl-CoA carboxylase beta subunit: V6U71_08915.
2) (S)-Methylmalonyl-CoA <=> (R)-Methylmalonyl-CoA. (R)-Methylmalonyl-CoA <=> (S)-Methylmalonyl-CoA (R02765, EC 5.1.99.1). Catalysed by methylmalonyl-CoA/ethylmalonyl-CoA epimerase: mce (V6U71_08925).
3) (R)-Methylmalonyl-CoA <=> Succinyl-CoA (R00833, EC 5.4.99.2). Catalysed by methylmalonyl-CoA mutase: scpA (V6U71_08930).

Further reactions
- Propenoyl-CoA <=> 3-Hydroxypropionyl-CoA. 3-Hydroxypropionyl-CoA <=> Propenoyl-CoA + H2O (R03045, EC 4.2.1.17). Catalysed by enoyl-CoA hydratase: V6U71_19210.
- 3-Oxopropanoate => Acetyl-CoA. 3-Oxopropanoate + CoA + NAD+ <=> Acetyl-CoA + CO2 + NADH + H+ (R00705, EC 1.2.1.18, 1.2.1.27). Catalysed by malonate-semialdehyde dehydrogenase (acetylating) / methylmalonate-semialdehyde dehydrogenase: V6U71_19245.
- 3-Oxopropanoate => Acetyl-CoA. 3-Oxopropanoate + CoA + NADP+ <=> Acetyl-CoA + CO2 + NADPH + H+ (R00706, EC 1.2.1.18). Catalysed by malonate-semialdehyde dehydrogenase (acetylating) / methylmalonate-semialdehyde dehydrogenase: V6U71_19245.
- Propanoyl-CoA <=> Propionyladenylate. Propionyladenylate + CoA <=> AMP + Propanoyl-CoA (R00926, EC 6.2.1.1). Catalysed by acetyl-CoA synthetase: acs (V6U71_02180), V6U71_16265.
- Propionyladenylate <=> Propanoate. ATP + Propanoate <=> Diphosphate + Propionyladenylate (R01354, EC 6.2.1.1). Catalysed by acetyl-CoA synthetase: acs, V6U71_16265.
- Thiamin diphosphate + 2-Oxobutanoate => 2-(alpha-Hydroxypropyl)thiamine diphosphate. 2-Oxobutanoate + Thiamin diphosphate <=> 2-(alpha-Hydroxypropyl)thiamine diphosphate + CO2 (R10996, EC 1.2.4.4). Catalysed by 2-oxoisovalerate dehydrogenase E1 component subunit alpha: V6U71_10495; 2-oxoisovalerate dehydrogenase E1 component subunit beta: V6U71_10490; 2-oxoisovalerate dehydrogenase E1 component: V6U71_21055.
- 2-(alpha-Hydroxypropyl)thiamine diphosphate + Enzyme N6-(lipoyl)lysine <=> Enzyme N6-(S-propyldihydrolipoyl)lysine + Thiamin diphosphate (R10997, EC 1.2.4.4). Catalysed by 2-oxoisovalerate dehydrogenase E1 component subunit alpha: V6U71_10495; 2-oxoisovalerate dehydrogenase E1 component subunit beta: V6U71_10490; 2-oxoisovalerate dehydrogenase E1 component: V6U71_21055.
- Enzyme N6-(S-propyldihydrolipoyl)lysine => Enzyme N6-(dihydrolipoyl)lysine + Propanoyl-CoA. Propanoyl-CoA + Enzyme N6-(dihydrolipoyl)lysine <=> CoA + Enzyme N6-(S-propyldihydrolipoyl)lysine (R10998, EC 2.3.1.168). Catalysed by 2-oxoisovalerate dehydrogenase E2 component (dihydrolipoyl transacylase): V6U71_10485.
- Enzyme N6-(dihydrolipoyl)lysine => Enzyme N6-(lipoyl)lysine. Enzyme N6-(dihydrolipoyl)lysine + NAD+ <=> Enzyme N6-(lipoyl)lysine + NADH + H+ (R07618, EC 1.8.1.4). Catalysed by dihydrolipoyl dehydrogenase: lpdA (V6U71_01400), lpdA (V6U71_09055).
- 3-Oxopropanoate <=> beta-Alanine. L-Alanine + 3-Oxopropanoate <=> Pyruvate + beta-Alanine (R00907, EC 2.6.1.18). Catalysed by beta-alanine--pyruvate transaminase: V6U71_16175.
- Acetyl-CoA => Malonyl-CoA. ATP + Acetyl-CoA + HCO3- <=> ADP + Orthophosphate + Malonyl-CoA (R00742, EC 6.4.1.2). Catalysed by acetyl-CoA carboxylase, biotin carboxylase subunit: V6U71_05015, accC (V6U71_06220), V6U71_14840; acetyl-CoA carboxylase carboxyl transferase subunit alpha: V6U71_02245; acetyl-CoA carboxylase carboxyl transferase subunit beta: accD (V6U71_09795); acetyl-CoA carboxylase biotin carboxyl carrier protein: V6U71_05010, accB (V6U71_06225), V6U71_12330, V6U71_14845.
- (S)-Methylmalonate semialdehyde => Propanoyl-CoA. (S)-Methylmalonate semialdehyde + CoA + NAD+ <=> Propanoyl-CoA + CO2 + NADH + H+ (R00935, EC 1.2.1.27). Catalysed by malonate-semialdehyde dehydrogenase (acetylating) / methylmalonate-semialdehyde dehydrogenase: V6U71_19245.
- Succinate <=> Succinyl-CoA. ATP + Succinate + CoA <=> ADP + Orthophosphate + Succinyl-CoA (R00405, EC 6.2.1.5). Catalysed by succinyl-CoA synthetase alpha subunit: sucD (V6U71_01380); succinyl-CoA synthetase beta subunit: sucC (V6U71_17380).

Modules complete in this genome
- Propanoyl-CoA metabolism, propanoyl-CoA => succinyl-CoA (M00741)
- Methylcitrate cycle (M00982)
